Organism: Ciona intestinalis. Proteins placed by automatic annotation (unreviewed entries).

Member: L-serine-phosphatidylethanolamine phosphatidyltransferase (EC 2.7.8.29). Genes: ENSCING00000003040.3 (F6Q6W6)
  a 1,2-diacyl-sn-glycero-3-phosphoethanolamine + L-serine = a 1,2-diacyl-sn-glycero-3-phospho-L-serine + ethanolamine [RHEA:27606]
  1-hexadecanoyl-2-(9Z-octadecenoyl)-sn-glycero-3-phosphoethanolamine + L-serine = 1-hexadecanoyl-2-(9Z-octadecenoyl)-sn-glycero-3-phospho-L-serine + ethanolamine [RHEA:41484]
  1-octadecanoyl-2-(5Z,8Z,11Z,14Z)-eicosatetraenoyl-sn-glycero-3-phosphoethanolamine + L-serine = 1-octadecanoyl-2-(5Z,8Z,11Z,14Z)-eicosatetraenoyl-sn-glycero-3-phosphoserine + ethanolamine [RHEA:41500]
  1-(1Z-octadecenyl)-2-(4Z,7Z,10Z,13Z,16Z,19Z-docosahexaenoyl)-sn-glycero-3-phosphoethanolamine + L-serine = 1-(1Z-octadecenyl)-2-(4Z,7Z,10Z,13Z,16Z,19Z-docosahexaenoyl)-sn-glycero-3-phospho-L-serine + ethanolamine [RHEA:41496]
  1-octadecanoyl-2-(9Z-octadecenoyl)-sn-glycero-3-phosphoethanolamine + L-serine = 1-octadecanoyl-2-(9Z-octadecenoyl)-sn-glycero-3-phospho-L-serine + ethanolamine [RHEA:40795]
  1-hexadecanoyl-2-(4Z,7Z,10Z,13Z,16Z,19Z-docosahexaenoyl)-sn-glycero-3-phosphoethanolamine + L-serine = 1-hexadecanoyl-2-(4Z,7Z,10Z,13Z,16Z,19Z-docosahexaenoyl)-sn-glycero-3-phosphoserine + ethanolamine [RHEA:41488]
  1-(1Z-octadecenyl)-2-(9Z-octadecenoyl)-sn-glycero-3-phosphoethanolamine + L-serine = 1-(1Z-octadecenyl)-2-(9Z-octadecenoyl)-sn-glycero-3-phospho-L-serine + ethanolamine [RHEA:41600]
  1-octadecanoyl-2-(4Z,7Z,10Z,13Z,16Z,19Z-docosahexaenoyl)-sn-glycero-3-phosphoethanolamine + L-serine = 1-octadecanoyl-2-(4Z,7Z,10Z,13Z,16Z,19Z-docosahexaenoyl)-sn-glycero-3-phosphoserine + ethanolamine [RHEA:41492]
  1-(1Z-octadecenyl)-2-(5Z,8Z,11Z,14Z- eicosatetraenoyl)-sn-glycero-3-phosphoethanolamine + L-serine = 1-(1Z-octadecenyl)-2-(5Z,8Z,11Z,14Z-eicosatetraenoyl)-sn-glycero-3-phospho-L-serine + ethanolamine [RHEA:41604]
Member: L-serine-phosphatidylethanolamine phosphatidyltransferase (EC 2.7.8.29). Genes: ENSCING00000014736.2 (F6WVH2)
  a 1,2-diacyl-sn-glycero-3-phosphoethanolamine + L-serine = a 1,2-diacyl-sn-glycero-3-phospho-L-serine + ethanolamine [RHEA:27606]
  1-(1Z-octadecenyl)-2-(4Z,7Z,10Z,13Z,16Z,19Z-docosahexaenoyl)-sn-glycero-3-phosphoethanolamine + L-serine = 1-(1Z-octadecenyl)-2-(4Z,7Z,10Z,13Z,16Z,19Z-docosahexaenoyl)-sn-glycero-3-phospho-L-serine + ethanolamine [RHEA:41496]
  1-(1Z-octadecenyl)-2-(9Z-octadecenoyl)-sn-glycero-3-phosphoethanolamine + L-serine = 1-(1Z-octadecenyl)-2-(9Z-octadecenoyl)-sn-glycero-3-phospho-L-serine + ethanolamine [RHEA:41600]
  1-octadecanoyl-2-(9Z-octadecenoyl)-sn-glycero-3-phosphoethanolamine + L-serine = 1-octadecanoyl-2-(9Z-octadecenoyl)-sn-glycero-3-phospho-L-serine + ethanolamine [RHEA:40795]
  1-hexadecanoyl-2-(4Z,7Z,10Z,13Z,16Z,19Z-docosahexaenoyl)-sn-glycero-3-phosphoethanolamine + L-serine = 1-hexadecanoyl-2-(4Z,7Z,10Z,13Z,16Z,19Z-docosahexaenoyl)-sn-glycero-3-phosphoserine + ethanolamine [RHEA:41488]
  1-octadecanoyl-2-(4Z,7Z,10Z,13Z,16Z,19Z-docosahexaenoyl)-sn-glycero-3-phosphoethanolamine + L-serine = 1-octadecanoyl-2-(4Z,7Z,10Z,13Z,16Z,19Z-docosahexaenoyl)-sn-glycero-3-phosphoserine + ethanolamine [RHEA:41492]
  1-hexadecanoyl-2-(9Z-octadecenoyl)-sn-glycero-3-phosphoethanolamine + L-serine = 1-hexadecanoyl-2-(9Z-octadecenoyl)-sn-glycero-3-phospho-L-serine + ethanolamine [RHEA:41484]
  1-(1Z-octadecenyl)-2-(5Z,8Z,11Z,14Z- eicosatetraenoyl)-sn-glycero-3-phosphoethanolamine + L-serine = 1-(1Z-octadecenyl)-2-(5Z,8Z,11Z,14Z-eicosatetraenoyl)-sn-glycero-3-phospho-L-serine + ethanolamine [RHEA:41604]
  1-octadecanoyl-2-(5Z,8Z,11Z,14Z)-eicosatetraenoyl-sn-glycero-3-phosphoethanolamine + L-serine = 1-octadecanoyl-2-(5Z,8Z,11Z,14Z)-eicosatetraenoyl-sn-glycero-3-phosphoserine + ethanolamine [RHEA:41500]
Member: L-serine-phosphatidylethanolamine phosphatidyltransferase (EC 2.7.8.29). Genes: LOC100179127 (A0A1W2WF56)
  a 1,2-diacyl-sn-glycero-3-phosphoethanolamine + L-serine = a 1,2-diacyl-sn-glycero-3-phospho-L-serine + ethanolamine [RHEA:27606]
  a 1,2-diacyl-sn-glycero-3-phosphocholine + L-serine = a 1,2-diacyl-sn-glycero-3-phospho-L-serine + choline [RHEA:45088]

Pathway: phosphatidylserine biosynthesis (phospholipid metabolism) in Ciona intestinalis.
